Regulon: LOC103340488 targets
Species: Prunus mume
Database: PlantRegMap
Method: promoter motif matches that lie in conserved elements or pass the FunTFBS conservation filter

Targets with a functional binding site (FunTFBS) (24):
LOC103320788, LOC103339238, LOC103325754, LOC103338364, LOC103343912, LOC103344677, LOC103325006, LOC103334737, LOC103334646, LOC103335535, LOC103343915, LOC103328862, LOC103344514, LOC103336635, LOC103333255, LOC103338169, LOC103322028, LOC103335531, LOC103325689, LOC103321719, LOC103334012, LOC103321396, LOC103334008, LOC103344676

Targets with a motif in a conserved element (59):
LOC103333847 LOC103331200 LOC103338993 LOC103334860 LOC103333576 LOC103340536 rps2 LOC103336499 LOC103340831 LOC103327533 LOC103333937 LOC107881006 LOC107880137 LOC103335184 LOC103334241 LOC103325171 LOC103336946 LOC103323657 LOC103334927 LOC103341053 LOC103338850 LOC103333993 LOC103321091 LOC103328706 LOC103333713
LOC103338764 LOC103320839 LOC103327392 LOC103344585 LOC103320837 LOC103320929 LOC103336439 LOC103320342 LOC103335592 LOC103320939 LOC103332080 LOC103340317 LOC103342140 LOC103329181 LOC103332110 LOC103333711 LOC103318745 ndhJ LOC103332939 LOC103320949 LOC103324231 LOC103323214 LOC103328085 LOC103321089 LOC103329156
LOC103328086 LOC103321559 LOC103329578 LOC103335831 LOC103340383 LOC103330658 LOC103335667 LOC103318535 LOC103321162
